Organism: Lolium perenne
Source: MapMan bin assignment (PLAZA 5.0)

Genes assigned to this bin (2):
- V3.Lp_chr4_0G23128
- V3.Lp_chr3_0G26054

MapMan bin: Lipid metabolism > sphingolipid biosynthesis > serine C-palmitoyltransferase complex > catalytic subunit LCB1
Identifier: 5.4.1.1
Parent bin: Lipid metabolism > sphingolipid biosynthesis > serine C-palmitoyltransferase complex
